Galactose metabolism in Chlorobaculum limnaeum

Class: Carbohydrate metabolism. Proteins placed by automatic annotation (unreviewed entries).

Member: UDP-glucose 4-epimerase (EC 5.1.3.2). Genes: BIU88_12495 (A0A1D8D7R4)
  UDP-alpha-D-glucose = UDP-alpha-D-galactose [RHEA:22168]
